# Carbapenem biosynthesis - Salicibibacter cibi
KEGG pathway scib00332
Organism: Salicibibacter cibi (Prokaryotes > Bacteria > Bacilli > Salicibibacter)
The steps and any description are KEGG's general ones. This genome's genes are matched to them by orthology.
Class: Metabolism > Biosynthesis of other secondary metabolites

Carbapenems are broad-spectrum beta-lactam antibiotics, which are often considered as the antibiotics of last resort. A naturally occurring carbapenem, thienamycin, was first discovered in Streptomyces cattleya. This diagram shows how a simple carbapenem, carbapenem-3-carboxylate, is synthesized from malonyl-CoA and pyrroline-5-carboxylate. For structurally complex carbapenems, such as thienamycin, olivanic acid, epi-thienamycin and carbapenems of the OA-6129 group, uncertainty remains about the mechanism and timing for the inversion of the C-5 carbapenam bridgehead, the desaturation of the C-2/C-3 bond and the attachment of the C-2 and C-6 side chains.

## Reactions
  L-Glutamate => L-Glutamyl 5-phosphate. ATP + L-Glutamate <=> ADP + L-Glutamyl 5-phosphate (R00239, EC 2.7.2.11). Catalysed by glutamate 5-kinase: proB (HUG20_12455).
  L-Glutamyl 5-phosphate => L-Glutamate 5-semialdehyde. L-Glutamate 5-semialdehyde + Orthophosphate + NADP+ <=> L-Glutamyl 5-phosphate + NADPH + H+ (R03313, EC 1.2.1.41). Catalysed by glutamate-5-semialdehyde dehydrogenase: HUG20_12460.
